EMBL GEMs Planktotalea frisia SH6 1, a genome-scale metabolic model of Planktotalea frisia SH6 1: subsystems with one or two reactions
The model file names no subsystems; reactions are grouped by the subsystem or pathway that their identifiers have in BiGG, VMH, KEGG or MetaCyc, so a group may be only a fragment of its pathway.

1 2 Propanediol Catabolism
1. R Propane 1 2 diol dehydratase (12PPDRDH)
   (R)-Propane-1,2-diol → H2O + Propanal  (cytosol)
2. Methylmalonate-semialdehyde dehydrogenase (propanol) (MMSAD2), EC 1.2.1.87
   CoA + NAD+ + Propanal ⇌ H+ + NADH + Propanoyl-CoA  (cytosol)
   Genes: PFRI_RS12935 [WP_072631124_1]

Benzoate degradation
1. 3-oxoadipyl-CoA thiolase (3OXCOAT), EC 2.3.1.174
   CoA + 3-Oxoadipyl-CoA → Acetyl-CoA + Succinyl-CoA  (cytosol)
   Genes: pcaF [WP_072630470_1] or PFRI_RS17750 [WP_072632043_1]

Aminosugars metabolism
1. Phosphoacetylglucosamine mutase (ACGAMPM), EC 5.4.2.3
   N-Acetyl-D-glucosamine 6-phosphate ⇌ N-Acetyl-D-glucosamine 1-phosphate  (cytosol)

Purine metabolism (De novo)
1. Phosphoribosylaminoimidazole carboxylase  ATP dependent (AIRC1)
   5-amino-1-(5-phospho-D-ribosyl)imidazole + ATP + CO2 + H2O → 5-amino-1-(5-phospho-D-ribosyl)imidazole-4-carboxylate + ADP + 2 H+ + Phosphate  (cytosol)
   Genes: purE [WP_072632130_1] and PFRI_RS18235 [WP_072632131_1]

Stickland Reaction
1. D-alanine transaminase (ALATA_D), EC 2.6.1.21
   2-Oxoglutarate + D-Alanine ⇌ D-Glutamate + Pyruvate  (cytosol)
   Genes: PFRI_RS17895 [WP_072632065_1]

Redox Metabolism
1. Peroxidase (multiple substrates) (PRDX), EC 1.11.1.7
   Hydrogen peroxide + Methanol → Formaldehyde + 2 H2O  (cytosol)
   Genes: katG [WP_072632265_1]
2. Aldehyde dehydrogenase  formaldehyde  NAD (ALDD1), EC 1.2.1.46
   Formaldehyde + H2O + NAD+ → Formate + 2 H+ + NADH  (cytosol)
   Genes: PFRI_RS01400 [WP_072628978_1] or PFRI_RS12395 [WP_072631023_1]

beta-Alanine metabolism
1. B alanine pyruvate aminotransferase (APATr), EC 2.6.1.18
   Beta-Alanine + Pyruvate ⇌ L-Alanine + Malonate semialdehyde  (cytosol)

ATP-driven transport
1. L-arginine transport via ABC system (ARGabc), EC 3.6.3.21
   ATP [cytosol] + H2O [cytosol] + L-Arginine [extracellular space] → ADP [cytosol] + L-Arginine [cytosol] + H+ [cytosol] + Phosphate [cytosol]
2. L-threonine transport via ABC system (THRabc)
   ATP [cytosol] + H2O [cytosol] + L-Threonine [extracellular space] → ADP [cytosol] + H+ [cytosol] + Phosphate [cytosol] + L-Threonine [cytosol]
   Genes: (PFRI_RS00110 [WP_072628741_1] and PFRI_RS02530 [WP_072629187_1] and PFRI_RS02535 [WP_072629188_1] and PFRI_RS02545 [WP_072629190_1] and PFRI_RS10685 [WP_072630692_1]) or (PFRI_RS10675 [WP_072630690_1] and PFRI_RS10695 [WP_072630694_1] and PFRI_RS13580 [WP_072631250_1] and PFRI_RS14215 [WP_072631367_1] and PFRI_RS14220 [WP_072631368_1])

Alternate Carbon and Nitrogen source, Amines and Polyamines Metabolism
1. Betaine-aldehyde dehydrogenase (BETALDHy), EC 1.2.1.8
   Betaine aldehyde + H2O + NADP+ → Glycine betaine + 2 H+ + NADPH  (cytosol)
   Genes: betB [WP_072632168_1]
2. CHOLINE-SULFATASE-RXN (CHOLSH), EC 3.1.6.6
   H2O + Choline sulfate → Choline + H+ + Sulfate  (cytosol)
   Genes: betC [WP_072632167_1]

Butanoate metabolism
1. R R  butanediol dehydrogenase (BTDD_RR), EC 1.1.1.4
   NAD+ + R R 2 3 Butanediol ⇌ H+ + NADH + R Acetoin  (cytosol)
   Genes: PFRI_RS03265 [WP_072629312_1]
2. HCO3 equilibration reaction (HCO3E), EC 4.2.1.1
   CO2 + H2O ⇌ H+ + Bicarbonate  (cytosol)
   Genes: PFRI_RS13330 [WP_072631228_1] (can also be spontaneous)

Glycerolipid Synthesis
1. CDAPPA HP (CDAPPA_HP), EC 3.6.1.26
   H2O + CDP-Diacylglycerol Hp specific → CMP + 2 H+ + Phosphatidic acid Hp specific  (cytosol)
2. DASYN HP (DASYN_HP), EC 2.7.7.41
   CTP + H+ + Phosphatidic acid Hp specific ⇌ Diphosphate + CDP-Diacylglycerol Hp specific  (cytosol)
   Genes: PFRI_RS04810 [WP_072629605_1]

Other Amino Acid Metabolism
1. Choline dehydrogenase (CHOLD), EC 1.1.1.1
   Choline + NAD+ → Betaine aldehyde + H+ + NADH  (cytosol)
   Genes: sauS [WP_072631619_1] or PFRI_RS17670 [WP_072632027_1] or betA [WP_072632205_1]
2. G glutamyltransferase (GTMLT), EC 2.3.2.2
   L-Alanine + Reduced glutathione → Cys-Gly + 5 L Glutamyl L alanine  (cytosol)
   Genes: ggt [WP_072629242_1] and PFRI_RS06365 [WP_072629871_1]

cyanophycin metabolism
1. Cyanophycinase (CYPHYC)
   2 H2O + Cyanophycin (multi-Larginyl-poli [L--aspartic acid]) polimer (n+2) → L-Arginine + L-Aspartate + Cyanophycin (multi-Larginyl-poli [L--aspartic acid]) polimer (n)  (cytosol)
   Genes: PFRI_RS10120 [WP_072630590_1]
2. Cyanophycin sinthetase (CYPHYS)
   L-Arginine + L-Aspartate + 2 ATP + Cyanophycin (multi-Larginyl-poli [L--aspartic acid]) polimer (n) → 2 ADP + 2 H+ + 2 Phosphate + Cyanophycin (multi-Larginyl-poli [L--aspartic acid]) polimer (n+2)  (cytosol)
   Genes: cphA [WP_072630589_1]

Folate biosynthesis
1. Dihydroneopterin aldolase (DHNPA_1)
   Dihydroneopterin → Glycolaldehyde + 2 Amino 4 hydroxy 6 hydroxymethyl 7 8 dihydropteridine  (cytosol)
2. PABB, EC 2.6.1.85
   Chorismate + Ammonium → 4-amino-4-deoxychorismate + H2O  (cytosol)

Phenylacetyl-CoA pathway
1. 1,2-Dihydroxy-1,2-dihydrophenylacetyl-CoA Hydratase/Isomerase/Ketothiolase complex (DHPACCOAHIT)
   CoA + 2 H2O + 1,2-Dihydroxy-1,2-dihydrophenylacetyl-CoA → (3S)-3-Hydroxyadipyl-CoA + Acetyl-CoA + H+ + H2  (cytosol)
   Genes: paaZ [WP_072629685_1] and pcaF [WP_072630470_1] and PFRI_RS19715 [WP_072632410_1]

Fatty Acid Metabolism
1. FAS200
   3 H+ + Malonyl-CoA + 2 NADPH + Octadecanoate (n-C18:0) → CO2 + CoA + H2O + 2 NADP+ + Arachidic acid  (cytosol)

Methane metabolism
1. Formate dehydrogenase (FDH), EC 1.2.1.2
   Formate + NAD+ → CO2 + NADH  (cytosol)
   Genes: (PFRI_RS02195 [WP_072629120_1] and WP_084649655.1) or (fdhF [WP_072631658_1] and WP_084649655.1)

Wood Ljungadhl Pathway
1. Formate Dehydrogenase(Ferredoxin dependent) (FDH7)
   CO2 + H+ + Ferredoxin (reduced form 4:2) → Formate + Ferredoxin (oxidized form 4:2)  (cytosol)
   Genes: fdhF [WP_072631658_1]

Membrane bioenergetics
1. FMN reductase  NADPH dependent (FMNRy)
   FMN + H+ + NADPH → NADP+ + Flavin mononucleotide reduced  (cytosol)

Glycolysis
1. GADktpp, EC 1.1.99.3
   FAD [cytosol] + D-Gluconate [periplasm] ⇌ FADH2 [cytosol] + 2-Dehydro-D-gluconate [periplasm]

One carbon pool by folate
1. Glycine cleavage complex (GCCb), EC 2.1.2.10
   5,6,7,8-Tetrahydrofolate + S Aminomethyldihydrolipoylprotein → 5,10-Methylenetetrahydrofolate + Ammonium + Dihydrolipolprotein  (cytosol)
   Genes: PFRI_RS02840 [WP_072629240_1] or PFRI_RS07195 [WP_072630028_1] or PFRI_RS07245 [WP_072630036_1]

Glyoxylate and dicarboxylate metabolism
1. Glycolate oxidase (GLYCTO1), EC 1.1.3.15
   Glycolate + O2 → Glyoxylate + Hydrogen peroxide  (cytosol)
   Genes: PFRI_RS08210 [WP_072630223_1] and PFRI_RS08215 [WP_072630224_1] and glcF [WP_072630225_1]
2. Glyoxylate oxidase (GLXO1)
   Glyoxylate + H2O + NAD+ → 2 H+ + NADH + Oxalate  (cytosol)
   Genes: PFRI_RS12395 [WP_072631023_1]

Glyoxylate Metabolism
1. Glycolate dehydrogenase (NAD) (GLYCLTDx), EC 1.1.1.79
   Glyoxylate + H+ + NADH → Glycolate + NAD+  (cytosol)
   Genes: PFRI_RS13225 [WP_072631181_1] or PFRI_RS17290 [WP_072631953_1] or PFRI_RS17730 [WP_072632038_1] or PFRI_RS20635 [WP_072632581_1]
2. Glycolate dehydrogenase (NADP) (GLYCLTDy), EC 1.1.1.79
   Glyoxylate + H+ + NADPH → Glycolate + NADP+  (cytosol)
   Genes: PFRI_RS17290 [WP_072631953_1] or PFRI_RS17730 [WP_072632038_1] or PFRI_RS20635 [WP_072632581_1]

Purine metabolism
1. Gnnuc (GNNUC), EC 3.2.2.8
   Guanosine + H2O → Guanine + D-Ribose  (cytosol)
   Genes: PFRI_RS14060 [WP_072631353_1]

Terpenoid backbone biosynthesis
1. Hydroxymethylglutaryl-CoA lyase (HMGL), EC 4.1.3.4
   Hydroxymethylglutaryl CoA → Acetoacetate + Acetyl-CoA  (cytosol)
   Genes: PFRI_RS07515 [WP_072630090_1]

Energy Metabolism
1. Ferredoxin NADPH linked hydrogenase (HYDFDN2r)
   2 H2 + NADP+ + Ferredoxin (oxidized form 4:2) ⇌ 3 H+ + NADPH + Ferredoxin (reduced form 4:2)  (cytosol)
2. NADH dehydrogenase (NADHDH)
   3 H+ [cytosol] + NADH [cytosol] + Ubiquinone [cytosol] → NAD+ [cytosol] + 2 H+ [extracellular space] + Ubiquinol [cytosol]
   Genes: PFRI_RS15760 [WP_072631659_1]

Fatty acid elongation
1. B-ketoacyl synthetase (palmitate, n-C16:0) (KAS8), EC 2.3.1.85
   Acetyl-CoA + 20 H+ + 7 Malonyl-CoA + 14 NADPH → 7 CO2 + 8 CoA + 6 H2O + Hexadecanoate (n-C16:0) + 14 NADP+  (cytosol)
   Genes: PFRI_RS00320 [WP_072628782_1] and PFRI_RS12215 [WP_072630990_1]

Channel-type facilitator
1. Potassium transport out via proton antiport (Kt3r)
   Potassium [cytosol] + H+ [extracellular space] → H+ [cytosol] + Potassium [extracellular space]
   Genes: PFRI_RS20700 [WP_072632593_1] or PFRI_RS20710 [WP_072632595_1] or PFRI_RS20715 [WP_072632596_1] or PFRI_RS20720 [WP_072632597_1]
2. Nitrite transport, extracellular (NARK)
   Nitrite [cytosol] → Nitrite [extracellular space]
   Genes: PFRI_RS14545 [WP_072631435_1]

Starch and sucrose metabolism
1. Alpha glucosidase (MALT), EC 3.2.1.20
   H2O + Maltose → 2 D-Glucose  (cytosol)
   Genes: PFRI_RS13855 [WP_072631292_1]

Inositol phosphate metabolism
1. Myo Inositol 1 phosphate synthase (MI1PS), EC 5.5.1.4
   D-Glucose 6-phosphate → 1D-myo-Inositol 1-phosphate  (cytosol)
   Genes: WP_072628943.1

Inositol Metabolism
1. Methylmalonate-semialdehyde dehydrogenase (malonic semialdehyde) (MMSAD3), EC 1.2.1.27
   CoA + Malonate semialdehyde + NAD+ → Acetyl-CoA + CO2 + NADH  (cytosol)
   Genes: PFRI_RS12935 [WP_072631124_1]

Other
1. Ammomnium proton dissociation (NH3c)
   H+ + Ammonia ⇌ Ammonium  (cytosol)
   Genes: none (spontaneous)

Biomass and maintenance functions
1. Nucleoside-triphosphatase (ATP) (NTP1), EC 3.6.4.9
   ATP + H2O → ADP + H+ + Phosphate  (cytosol)
   Genes: dnaK [WP_072629497_1] or rsgA [WP_072629945_1] or ftsH [WP_072631661_1]
2. ATP maintenance requirement (ATPM), EC 3.6.1.15, 3.6.1.3, 3.6.1.5
   ATP + H2O → ADP + H+ + Phosphate  (cytosol)
   Genes: none (spontaneous)

Glutathione metabolism
1. 5-Oxoproline amidohydrolase (ATP-hydrolysing) (ir) (OPAH), EC 3.5.2.9
   ATP + 2 H2O + 5-Oxoproline → ADP + L-Glutamate + H+ + Phosphate  (cytosol)
   Genes: PFRI_RS00175 [WP_072628752_1] or PFRI_RS06385 [WP_072629875_1]

Gluconeogenesis
1. Pyruvate dehydrogenase (lipoamide) (PDHa), EC 1.2.4.1
   H+ + Pyruvate + Lipoamide → CO2 + S-Acetyldihydrolipoamide  (cytosol)
   Genes: aceE [WP_072628791_1]
2. Pyruvate dehydrogenase (dihydrolipoamide) reversible (PDHbr), EC 2.3.1.12
   CoA + S-Acetyldihydrolipoamide ⇌ Acetyl-CoA + Dihydrolipoamide  (cytosol)
   Genes: PFRI_RS00365 [WP_072628790_1]

Phenylalanine metabolism
1. Phenylacetyl-CoA oxygenase/reductase (PHACOAOR)
   H2 + O2 + Phenylacetyl-CoA → 1,2-Dihydroxy-1,2-dihydrophenylacetyl-CoA  (cytosol)
   Genes: PFRI_RS09475 [WP_072630464_1] and paaD [WP_072630465_1] and paaC [WP_072630466_1] and paaB [WP_072630467_1] and paaA [WP_072630469_1]

Respiration
1. Polyphosphate kinase (PPK2r)
   ATP + Diphosphate → ADP + Inorganic triphosphate  (cytosol)
   Genes: ppk2 [WP_072628763_1] or PFRI_RS18545 [WP_072632184_1]
2. Polyphosphate kinase (PPKr)
   ATP + Phosphate → ADP + Diphosphate  (cytosol)
   Genes: ppk2 [WP_072628763_1]

Vitamin B6 metabolism
1. Pyridoxine oxidase (PYDXNO), EC 1.4.3.5
   O2 + Pyridoxine → Hydrogen peroxide + Pyridoxal  (cytosol)
   Genes: pdxH [WP_072630187_1]

Pyridoxine Metabolism
1. Pyridoxal oxidase (PYDXO), EC 1.4.3.5
   2 Hydrogen peroxide + Pyridoxamine → 2 H2O + Ammonium + 0.5 O2 + Pyridoxal  (cytosol)
   Genes: pdxH [WP_072630187_1]

Pentose and glucuronate interconversions
1. Ribitol transport in via proton symporter (Rbtt2)
   H+ [extracellular space] + Ribitol [extracellular space] → H+ [cytosol] + Ribitol [cytosol]
2. Ribitol dehydrogenase (RBTDG), EC 1.1.1.56
   NAD+ + Ribitol ⇌ H+ + NADH + D-Ribulose  (cytosol)

Secondary transporters
1. D sorbitol transport in via proton symport (SBTt2)
   H+ [extracellular space] + D-Sorbitol [extracellular space] → H+ [cytosol] + D-Sorbitol [cytosol]

Alanine, aspartate and glutamate metabolism
1. Serine-pyruvate aminotransferase (SPTc), EC 2.6.1.51
   Pyruvate + L-Serine ⇌ L-Alanine + Hydroxypyruvate  (cytosol)
   Genes: PFRI_RS07010 [WP_072629991_1] or bhcA [WP_072631471_1]

Oxidoreduction of electron transfer metabolites
1. Succinyl-coA reductase (NADPH) (SSCOARy), EC 1.2.1.76
   H+ + NADPH + Succinyl-CoA ⇌ CoA + NADP+ + Succinic semialdehyde  (cytosol)
   Genes: PFRI_RS02125 [WP_072629140_1]

SUCC transport
1. Succinate transport via ABC system (SUCCabc)
   ATP [cytosol] + H2O [cytosol] + Succinate [extracellular space] → ADP [cytosol] + H+ [cytosol] + Phosphate [cytosol] + Succinate [cytosol]
   Genes: PFRI_RS15365 [WP_072631606_1]

Cofactor and Prosthetic Group Metabolism
1. Hydrogen peroxide reductase (thioredoxin) (THIORDXi), EC 1.11.1.16
   Hydrogen peroxide + Reduced thioredoxin → 2 H2O + Oxidized thioredoxin  (cytosol)
   Genes: (PFRI_RS06755 [WP_072629942_1] and trxA [WP_072630769_1]) or (PFRI_RS06755 [WP_072629942_1] and trxC [WP_072632484_1])

Tryptophan metabolism
1. Tryptophan transaminase (TRPTA), EC 2.6.1.27
   2-Oxoglutarate + L-Tryptophan ⇌ L-Glutamate + Indolepyruvate  (cytosol)
   Genes: pdxR [WP_072629123_1] or PFRI_RS02735 [WP_072629220_1] or WP_072630191.1 or PFRI_RS16965 [WP_072631892_1] or PFRI_RS17525 [WP_072632000_1]

Aminosugar metabolism
1. UDP-N-acetyl-D-glucosamine 2-epimerase (Hydrolysis) (UAG2EMA), EC 5.1.3.7
   H2O + UDP-N-acetyl-D-glucosamine → N-Acetyl-D-mannosamine + H+ + UDP  (cytosol)
   Genes: neuC [WP_072631837_1]

UREA CYCLE
1. Urease (UREA), EC 3.5.1.5
   2 H+ + H2O + Urea → CO2 + 2 Ammonium  (cytosol)
   Genes: ureC [WP_072629902_1] and PFRI_RS06555 [WP_072629903_1] and PFRI_RS06560 [WP_072629904_1]

Transport, ABC system
1. Urea transport via ABC system (periplasm) (UREAabcpp)
   ATP [cytosol] + H2O [cytosol] + Urea [periplasm] → ADP [cytosol] + H+ [cytosol] + Phosphate [cytosol] + Urea [cytosol]
   Genes: urtC [WP_072629896_1] and urtD [WP_072629897_1] and urtE [WP_072629898_1] and PFRI_RS18695 [WP_072632225_1] and WP_084649629.1